MapMan bin: Protein modification > glycosylation > N-linked glycosylation > paucimannosidic N-glycan formation
Species: Aquilegia oxysepala
Database: MapMan bin assignment (PLAZA 5.0)
Identifier: 18.1.1.7
Parent bin: Protein modification > glycosylation > N-linked glycosylation
Child terms with annotated genes: Protein modification > glycosylation > N-linked glycosylation > paucimannosidic N-glycan formation > beta-N-acetylhexosaminidase (HEXO) (3)

Protein modification > glycosylation > N-linked glycosylation > paucimannosidic N-glycan formation > beta-N-acetylhexosaminidase (HEXO) (3):
Aqoxy2G00553, Aqoxy1G01860, Aqoxy2G01996
